# Vesicle trafficking > retrograde trafficking > vesicle tethering > DSL1 tethering complex > component *(MIP3)

Organism: Solanum tuberosum
Source: MapMan bin assignment (Mercator4 v7, UniTato)

Genes assigned to this bin (1):
- Soltu.DM.12G029780

Identifier: 22.2.3.2.4
Parent bin: Vesicle trafficking > retrograde trafficking > vesicle tethering > DSL1 tethering complex
